A KEGG organism pathway
Organism: Actinomyces sp. Chiba101 (Prokaryotes > Bacteria > Actinomycetota > Actinomyces)
Projected from a reference pathway through KEGG orthologs, so not all of it need apply to this organism.

## Reactions
* 3-Oxopropanoate => Acetyl-CoA. 3-Oxopropanoate + CoA + NAD+ <=> Acetyl-CoA + CO2 + NADH + H+ (R00705, EC 1.2.1.18, 1.2.1.27). Catalysed by malonate-semialdehyde dehydrogenase (acetylating) / methylmalonate-semialdehyde dehydrogenase: CHIBA101_0673.
* 3-Oxopropanoate => Acetyl-CoA. 3-Oxopropanoate + CoA + NADP+ <=> Acetyl-CoA + CO2 + NADPH + H+ (R00706, EC 1.2.1.18). Catalysed by malonate-semialdehyde dehydrogenase (acetylating) / methylmalonate-semialdehyde dehydrogenase: CHIBA101_0673.
* beta-Alanine => Pantothenate. ATP + (R)-Pantoate + beta-Alanine <=> AMP + Diphosphate + Pantothenate (R02473, EC 6.3.2.1). Catalysed by pantoate--beta-alanine ligase: CHIBA101_0499.
* L-Aspartate => beta-Alanine. L-Aspartate <=> beta-Alanine + CO2 (R00489, EC 4.1.1.11). Catalysed by aspartate 1-decarboxylase: CHIBA101_0500.

The pathway described above: beta-Alanine metabolism - Actinomyces sp. Chiba101
KEGG pathway actc00410
Class: Metabolism > Metabolism of other amino acids
